Pathway: beta-Lactam resistance - Mucilaginibacter robiniae
KEGG pathway mrob01501
Organism: Mucilaginibacter robiniae (Prokaryotes > Bacteria > Bacteroidota > Mucilaginibacter)
Genes are placed on KEGG's reference pathway by orthology. The organism may not use every step.
Class: Human Diseases > Drug resistance: antimicrobial

Interactions and regulation (reference wiring, genes placed by orthology):
- beta-Lactam antibiotics inhibits HH214_06955 [mrcA]/HH214_20820 [mrcA], mrdA, HH214_16625 [ftsI] and the complex of HH214_11375 [acrB]/HH214_19000 [acrB] + HH214_04980 [acrA]/HH214_10400 [acrA].
- beta-Lactam antibiotics activates HH214_15340 [blaR1]/HH214_07890 [blaR1].
- HH214_15340 [blaR1]/HH214_07890 [blaR1] inhibits HH214_15345 [blaI]/HH214_17265 [blaI]/HH214_07895 [blaI].

Genes:
- HH214_15340: M56 family metallopeptidase [K02172]
- HH214_07890: TonB family protein [K02172]
- HH214_15345: BlaI/MecI/CopY family transcriptional regulator [K02171]
- HH214_17265: BlaI/MecI/CopY family transcriptional regulator [K02171]
- HH214_07895: BlaI/MecI/CopY family transcriptional regulator [K02171]
- HH214_04980: efflux RND transporter periplasmic adaptor subunit [K03585]
- HH214_10400: efflux RND transporter periplasmic adaptor subunit [K03585]
- HH214_11375: efflux RND transporter permease subunit [K18138]
- HH214_19000: multidrug efflux RND transporter permease subunit [K18138]
- HH214_06955: penicillin-binding protein [K05366; EC 2.4.99.28, 3.4.16.4]
- HH214_20820: penicillin-binding protein [K05366; EC 2.4.99.28, 3.4.16.4]
- mrdA (HH214_03055): penicillin-binding protein 2 [K05515; EC 3.4.16.4]
- HH214_16625: transpeptidase family protein [K03587; EC 3.4.16.4]

Modules complete in this genome:
- beta-Lactam resistance, Bla system (M00627)
